Organism: Nocardioides oleivorans. Proteins placed by automatic annotation (unreviewed entries).

Other members. Genes: pafA (EUA93_16600, A0A4Q2RW69)

Pathway: protein pupylation (protein modification) in Nocardioides oleivorans.
